Glycine biosynthesis in Corallococcus carmarthensis

Class: Amino-acid biosynthesis. Proteins placed by automatic annotation (unreviewed entries).

Sub-pathway: glycine from L-serine
Step 1 of 1: glycine hydroxymethyltransferase (EC 2.1.2.1). Genes: glyA (D7X32_20050, A0A3A8K2K8)
  (6R)-5,10-methylene-5,6,7,8-tetrahydrofolate + glycine + H2O = (6S)-5,6,7,8-tetrahydrofolate + L-serine [RHEA:15481]
